Organism: Salvia bowleyana
Source: MapMan bin assignment (PLAZA 5.0)

Plastidial (18):
SalBow1G7326, SalBow8G5301, SalBow8G4812, SalBow2G2215, SalBow8G2593, SalBow7G3806, SalBow1G8010, SalBow2G0827, SalBow8G0021, SalBow2G2106, SalBow6G1211, SalBow3G3470, SalBow2G1802, SalBow5G4649, SalBow8G1752, SalBow2G2439, SalBow8G1051, SalBow5G3640

Mitochondrial (17):
SalBow2G3072 SalBow1G1723 SalBow3G2186 SalBow1G5626 SalBow1G1916 SalBow4G1505 SalBow8G1015 SalBow8G4053 SalBow7G2460 SalBow8G5340 SalBow1G0849 SalBow8G0753 SalBow1G8542 SalBow7G0575 SalBow8G4737 SalBow1G4307 SalBow7G0970

MapMan bin: RNA processing > organelle machinery > pre-mRNA splicing
Identifier: 16.11.4
Parent bin: RNA processing > organelle machinery
Child terms with annotated genes: RNA processing > organelle machinery > pre-mRNA splicing > plastidial RNA splicing (18); RNA processing > organelle machinery > pre-mRNA splicing > mitochondrial RNA splicing (17)
